A KEGG organism pathway
Organism: Edwardsiella ictaluri (Prokaryotes > Bacteria > Enterobacteria > Edwardsiella)
Projected from a reference pathway through KEGG orthologs, so not all of it need apply to this organism.

## Reaction sequence 1 (genes listed for only part of it)
(1) UDP-N-acetyl-alpha-D-glucosamine => UDP-3-O-(3-hydroxytetradecanoyl)-N-acetylglucosamine. Reaction R04567. No gene is listed for this step.
(2) UDP-3-O-(3-hydroxytetradecanoyl)-N-acetylglucosamine => UDP-3-O-(3-hydroxytetradecanoyl)-D-glucosamine. UDP-3-O-(3-hydroxytetradecanoyl)-N-acetylglucosamine + H2O <=> UDP-3-O-(3-hydroxytetradecanoyl)-D-glucosamine + Acetate (R04587, EC 3.5.1.108). Catalysed by UDP-3-O-[3-hydroxymyristoyl] N-acetylglucosamine deacetylase: NT01EI_0742.
(3) UDP-3-O-(3-hydroxytetradecanoyl)-D-glucosamine => UDP-2,3-bis(3-hydroxytetradecanoyl)glucosamine. UDP-3-O-(3-hydroxytetradecanoyl)-D-glucosamine + (3R)-3-Hydroxytetradecanoyl-[acyl-carrier protein] <=> UDP-2,3-bis(3-hydroxytetradecanoyl)glucosamine + Acyl-carrier protein (R04550, EC 2.3.1.191). Catalysed by UDP-3-O-[3-hydroxymyristoyl] glucosamine N-acyltransferase: NT01EI_0848.
(4) UDP-2,3-bis(3-hydroxytetradecanoyl)glucosamine => Lipid X. UDP-2,3-bis(3-hydroxytetradecanoyl)glucosamine + H2O <=> UMP + Lipid X (R04549, EC 3.6.1.54). Catalysed by UDP-2,3-diacylglucosamine hydrolase: NT01EI_3008.
(5) UDP-2,3-bis(3-hydroxytetradecanoyl)glucosamine + Lipid X => Lipid A disaccharide. UDP-2,3-bis(3-hydroxytetradecanoyl)glucosamine + Lipid X <=> UDP + Lipid A disaccharide (R04606, EC 2.4.1.182). Catalysed by lipid-A-disaccharide synthase: NT01EI_0852.
(6) Lipid A disaccharide => 2,3,2'3'-Tetrakis(3-hydroxytetradecanoyl)-D-glucosaminyl-1,6-beta-D-glucosamine 1,4'-bisphosphate. ATP + Lipid A disaccharide <=> ADP + 2,3,2'3'-Tetrakis(3-hydroxytetradecanoyl)-D-glucosaminyl-1,6-beta-D-glucosamine 1,4'-bisphosphate (R04657, EC 2.7.1.130). Catalysed by tetraacyldisaccharide 4'-kinase: NT01EI_2451.
(7) 2,3,2'3'-Tetrakis(3-hydroxytetradecanoyl)-D-glucosaminyl-1,6-beta-D-glucosamine 1,4'-bisphosphate => 3-Deoxy-D-manno-octulosonyl-lipid IV(A). 2,3,2'3'-Tetrakis(3-hydroxytetradecanoyl)-D-glucosaminyl-1,6-beta-D-glucosamine 1,4'-bisphosphate + CMP-3-deoxy-D-manno-octulosonate <=> 3-Deoxy-D-manno-octulosonyl-lipid IV(A) + CMP (R04658, EC 2.4.99.12). Catalysed by 3-deoxy-D-manno-octulosonic-acid transferase: NT01EI_0061.
(8) 3-Deoxy-D-manno-octulosonyl-lipid IV(A) => KDO2-lipid IVA. 3-Deoxy-D-manno-octulosonyl-lipid IV(A) + CMP-3-deoxy-D-manno-octulosonate <=> KDO2-lipid IVA + CMP (R05074, EC 2.4.99.13). Catalysed by 3-deoxy-D-manno-octulosonic-acid transferase: NT01EI_0061.
(9) KDO2-lipid IVA => Lauroyl-KDO2-lipid IV(A). Dodecanoyl-[acyl-carrier protein] + KDO2-lipid IVA <=> Lauroyl-KDO2-lipid IV(A) + Acyl-carrier protein (R05146, EC 2.3.1.241). Catalysed by Kdo2-lipid IVA lauroyltransferase/acyltransferase: NT01EI_0537.
(10) Lauroyl-KDO2-lipid IV(A) => KDO2-lipid A. Tetradecanoyl-[acp] + Lauroyl-KDO2-lipid IV(A) <=> KDO2-lipid A + Acyl-carrier protein (R05075, EC 2.3.1.243). Catalysed by lauroyl-Kdo2-lipid IVA myristoyltransferase: NT01EI_1604.

## Further reactions
  1-Dephospho-KDO2-lipid A => 1-PEtN-KDO2-lipid A. Phosphatidylethanolamine + 1-Dephospho-KDO2-lipid A <=> Diacylglycerol + 1-PEtN-KDO2-lipid A (R12202, EC 2.7.8.43). Catalysed by lipid A ethanolaminephosphotransferase: NT01EI_1339.
  Undecaprenyl phosphate alpha-L-Ara4N + 2,3,2'3'-Tetrakis(3-hydroxytetradecanoyl)-D-glucosaminyl-1,6-beta-D-glucosamine 1,4'-bisphosphate => Lipid IIA. Undecaprenyl phosphate alpha-L-Ara4N + 2,3,2'3'-Tetrakis(3-hydroxytetradecanoyl)-D-glucosaminyl-1,6-beta-D-glucosamine 1,4'-bisphosphate <=> Lipid IIA + di-trans,poly-cis-Undecaprenyl phosphate (R09773, EC 2.4.2.43). Catalysed by 4-amino-4-deoxy-L-arabinose transferase: NT01EI_1417.
  Lipid IIA => Lipid IIB. Palmitoylphosphatidylcholine + Lipid IIA <=> 2-Acyl-sn-glycero-3-phosphocholine + Lipid IIB (R12206, EC 2.3.1.251). Catalysed by lipid IVA palmitoyltransferase: NT01EI_2996.
  2,3,2'3'-Tetrakis(3-hydroxytetradecanoyl)-D-glucosaminyl-1,6-beta-D-glucosamine 1,4'-bisphosphate => Lipid IVB. Palmitoylphosphatidylcholine + 2,3,2'3'-Tetrakis(3-hydroxytetradecanoyl)-D-glucosaminyl-1,6-beta-D-glucosamine 1,4'-bisphosphate <=> 2-Acyl-sn-glycero-3-phosphocholine + Lipid IVB (R12187, EC 2.3.1.251). Catalysed by lipid IVA palmitoyltransferase: NT01EI_2996.
  Undecaprenyl phosphate alpha-L-Ara4N + Lipid IVB => Lipid IIB. Undecaprenyl phosphate alpha-L-Ara4N + Lipid IVB <=> Lipid IIB + di-trans,poly-cis-Undecaprenyl phosphate (R12207, EC 2.4.2.43). Catalysed by 4-amino-4-deoxy-L-arabinose transferase: NT01EI_1417.
  Deacyl-lipid IVA => Deacyl-lipid IVB. Palmitoylphosphatidylcholine + Deacyl-lipid IVA <=> 2-Acyl-sn-glycero-3-phosphocholine + Deacyl-lipid IVB (R12200, EC 2.3.1.251). Catalysed by lipid IVA palmitoyltransferase: NT01EI_2996.
  KDO2-lipid IVA => (9Z)-Hexadec-9-enoyl-KDO2-lipid IV(A). Hexadecenoyl-[acyl-carrier protein] + KDO2-lipid IVA <=> (9Z)-Hexadec-9-enoyl-KDO2-lipid IV(A) + Acyl-carrier protein (R10906, EC 2.3.1.242). Catalysed by KDO2-lipid IV(A) palmitoleoyltransferase: NT01EI_3298.
  (9Z)-Hexadec-9-enoyl-KDO2-lipid IV(A) => Palmitoleoyl-myristoyl-KDO2-lipid A. Tetradecanoyl-[acp] + (9Z)-Hexadec-9-enoyl-KDO2-lipid IV(A) <=> Palmitoleoyl-myristoyl-KDO2-lipid A + Acyl-carrier protein (R12197, EC 2.3.1.243). Catalysed by lauroyl-Kdo2-lipid IVA myristoyltransferase: NT01EI_1604.
  Undecaprenyl phosphate alpha-L-Ara4N + KDO2-lipid A => alpha-Kdo-(2->4)-alpha-Kdo-(2->6)-[4-P-L-Ara4N]-lipid A. KDO2-lipid A + Undecaprenyl phosphate alpha-L-Ara4N <=> alpha-Kdo-(2->4)-alpha-Kdo-(2->6)-[4-P-L-Ara4N]-lipid A + di-trans,poly-cis-Undecaprenyl phosphate (R09781, EC 2.4.2.43). Catalysed by 4-amino-4-deoxy-L-arabinose transferase: NT01EI_1417.
  KDO2-lipid A => KDO2-lipid A 1-(2-aminoethyl diphosphate). Phosphatidylethanolamine + KDO2-lipid A <=> Diacylglycerol + KDO2-lipid A 1-(2-aminoethyl diphosphate) (R11555, EC 2.7.8.43). Catalysed by lipid A ethanolaminephosphotransferase: NT01EI_1339.
  KDO2-lipid A 1-(2-aminoethyl diphosphate) => KDO2-lipid A 1,4'-bis(2-aminoethyl diphosphate). Phosphatidylethanolamine + KDO2-lipid A 1-(2-aminoethyl diphosphate) <=> Diacylglycerol + KDO2-lipid A 1,4'-bis(2-aminoethyl diphosphate) (R11557, EC 2.7.8.43). Catalysed by lipid A ethanolaminephosphotransferase: NT01EI_1339.
  KDO2-lipid A => C16-KDO2-lipid A. Palmitoylphosphatidylcholine + KDO2-lipid A <=> 2-Acyl-sn-glycero-3-phosphocholine + C16-KDO2-lipid A (R12211, EC 2.3.1.251). Catalysed by lipid IVA palmitoyltransferase: NT01EI_2996.
  Octadecanoyl-[acyl-carrier protein] + H. pylori KDO2-lipid IVA <=> Stearoyl-KDO2-lipid IVA + Acyl-carrier protein (R12193, EC 2.3.1.-). Catalysed by Kdo2-lipid IVA lauroyltransferase/acyltransferase: NT01EI_0537.
  3-Deoxy-D-manno-octulosonyl-lipid IV(A) + CMP-3-deoxy-D-manno-octulosonate <=> Di[3-deoxy-D-manno-octulosonyl]-lipid IV(A) + CMP (R06285, EC 2.4.99.13). Catalysed by 3-deoxy-D-manno-octulosonic-acid transferase: NT01EI_0061.

## Other genes on the map
  NT01EI_0070: lipopolysaccharide heptosyltransferase I, putative [K02841; EC 2.4.99.23]
  NT01EI_0071: lipopolysaccharide heptosyltransferase II, putative [K02843; EC 2.4.99.24]
  NT01EI_0065: lipopolysaccharide heptosyltransferase III, putative [K02849; EC 2.4.99.25]
  NT01EI_0064: glucuronic acid transferase family protein [K02844; EC 2.4.1.-]

Name of this pathway: Lipopolysaccharide biosynthesis - Edwardsiella ictaluri
KEGG pathway eic00540
Class: Metabolism > Glycan biosynthesis and metabolism

Lipopolysaccharide (LPS) is the major component of the outer membrane of Gram-negative bacteria consisting of three domains: a hydrophobic anchor called lipid A, a non-repeating core oligosaccharide (OS) and a repetitive glycan polymer called O-antigen or O-polysaccharide (O-PS). The enzymes for the biosynthesis of lipid A are well conserved among Gram-negative bacterial species. The core OS connecting lipid A with O-antigen is divided into inner and outer parts. Five core types, K-12 and R1-R4, are identified in Escherichia coli, with the common inner part composed of Kdo (ketodeoxyoctulosonic acid) and Hep (heptose) residues and the outer part made of various sugar residues. O-antigen is the most variable part used for serotyping of pathogenic Escherichia coli, where about 170 types are known. All three domains are involved in toxicity, pathogenicity, antimicrobial resistance and other activities.
